# Methane metabolism - Hylemonella gracilis
KEGG pathway hgr00680
Organism: Hylemonella gracilis (Prokaryotes > Bacteria > Betaproteobacteria > Hylemonella)
The steps and any description are KEGG's general ones. This genome's genes are matched to them by orthology.
Class: Metabolism > Energy metabolism

## Serine biosynthesis, glycerate-3P => serine (module M00020, complete in this genome)
1) 3-Phospho-D-glycerate => 3-Phosphonooxypyruvate. 3-Phospho-D-glycerate + NAD+ <=> 3-Phosphonooxypyruvate + NADH + H+ (R01513, EC 1.1.1.95). Catalysed by D-3-phosphoglycerate dehydrogenase / 2-oxoglutarate reductase: DW355_01115, DW355_10335.
2) 3-Phosphonooxypyruvate => O-Phospho-L-serine. O-Phospho-L-serine + 2-Oxoglutarate <=> 3-Phosphonooxypyruvate + L-Glutamate (R04173, EC 2.6.1.52). Catalysed by phosphoserine aminotransferase: DW355_15065.
3) O-Phospho-L-serine => L-Serine. O-Phospho-L-serine + H2O <=> L-Serine + Orthophosphate (R00582, EC 3.1.3.3). Catalysed by phosphoserine phosphatase: serB (DW355_13185).

## Formaldehyde assimilation, serine pathway (module M00346, partly present)
1) Glycine => L-Serine. 5,10-Methylenetetrahydrofolate + Glycine + H2O <=> Tetrahydrofolate + L-Serine (R00945, EC 2.1.2.1). Catalysed by glycine hydroxymethyltransferase: DW355_09925.
2) L-Serine => Hydroxypyruvate. Reaction R00588. No gene is listed for this step.
3) Hydroxypyruvate => D-Glycerate. Reaction R01388. No gene is listed for this step.
4) D-Glycerate => 2-Phospho-D-glycerate. D-Glycerate + ATP <=> 2-Phospho-D-glycerate + ADP (R08572, EC 2.7.1.165). Catalysed by glycerate 2-kinase: DW355_07110.
5) 2-Phospho-D-glycerate <=> Phosphoenolpyruvate. 2-Phospho-D-glycerate <=> Phosphoenolpyruvate + H2O (R00658, EC 4.2.1.11). Catalysed by enolase 1/2/3: DW355_14530.
6) Phosphoenolpyruvate => Oxaloacetate. Orthophosphate + Oxaloacetate <=> H2O + Phosphoenolpyruvate + CO2 (R00345, EC 4.1.1.31). Catalysed by phosphoenolpyruvate carboxylase: DW355_09165.
7) Oxaloacetate => (S)-Malate. (S)-Malate + NAD+ <=> Oxaloacetate + NADH + H+ (R00342, EC 1.1.1.37). Catalysed by malate dehydrogenase: DW355_14665.
8) (S)-Malate => L-Malyl-CoA. Reaction R01256. No gene is listed for this step.
9) L-Malyl-CoA => Glyoxylate. Reaction R00473. No gene is listed for this step.
10) Glyoxylate => Glycine. Reaction R00588. No gene is listed for this step.

## Formaldehyde assimilation, xylulose monophosphate pathway (module M00344, partly present)
1) Formaldehyde => Glycerone. Reaction R01440. No gene is listed for this step.
2) Glycerone => Glycerone phosphate. Reaction R01011. No gene is listed for this step.
3) Glycerone phosphate <=> D-Fructose 1,6-bisphosphate. D-Fructose 1,6-bisphosphate <=> Glycerone phosphate + D-Glyceraldehyde 3-phosphate (R01068, EC 4.1.2.13). Catalysed by fructose-bisphosphate aldolase, class II: DW355_04010.
4) D-Fructose 1,6-bisphosphate => D-Fructose 6-phosphate. D-Fructose 1,6-bisphosphate + H2O <=> D-Fructose 6-phosphate + Orthophosphate (R00762, EC 3.1.3.11). Catalysed by fructose-1,6-bisphosphatase I: DW355_08665.

## Further reactions
Acetate <=> Acetyl-CoA. ATP + Acetate + CoA <=> AMP + Diphosphate + Acetyl-CoA (R00235, EC 6.2.1.1). Catalysed by acetyl-CoA synthetase: acs (DW355_15480).
(2R)-3-Sulfolactate => 3-Sulfopyruvate. (2R)-3-Sulfolactate + NAD+ <=> 3-Sulfopyruvate + NADH + H+ (R07136, EC 1.1.1.337, 1.1.1.37). Catalysed by malate dehydrogenase: DW355_14665; L-2-hydroxycarboxylate dehydrogenase (NAD+): DW355_02340.
L-Serine => 5,10-Methylenetetrahydromethanopterin. L-Serine + 5,6,7,8-Tetrahydromethanopterin <=> 5,10-Methylenetetrahydromethanopterin + Glycine + H2O (R09099, EC 2.1.2.1). Catalysed by glycine hydroxymethyltransferase: DW355_09925.
2-Phospho-D-glycerate <=> 3-Phospho-D-glycerate (R01518, EC 5.4.2.11). Catalysed by 2,3-bisphosphoglycerate-dependent phosphoglycerate mutase: DW355_05740.
Formate => CO2. Formate + NAD+ <=> H+ + CO2 + NADH (R00519, EC 1.17.1.9). Catalysed by formate dehydrogenase major subunit: fdnG (DW355_04720), DW355_15285; formate dehydrogenase iron-sulfur subunit: fdxH (DW355_04715), DW355_15290; formate dehydrogenase subunit delta: DW355_15275; formate dehydrogenase subunit gamma: DW355_04710, DW355_15295.
Pyruvate => Phosphoenolpyruvate. ATP + Pyruvate + H2O <=> AMP + Phosphoenolpyruvate + Orthophosphate (R00199, EC 2.7.9.2). Catalysed by pyruvate, water dikinase: DW355_14420.
S-Formylglutathione => Formate. S-Formylglutathione + H2O <=> Formate + Glutathione (R00527, EC 3.1.2.12). Catalysed by S-formylglutathione hydrolase: fghA (DW355_01585).

## Modules complete in this genome
Serine biosynthesis, glycerate-3P => serine (M00020)
